Glycerophospholipid metabolism in Micromonospora polyrhachis

Class: Membrane lipid metabolism. Proteins placed by automatic annotation (unreviewed entries).

Member: glycerol-3-phosphate dehydrogenase [NAD(P)(+)] (EC 1.1.1.94); glycerol-3-phosphate dehydrogenase (NAD(+)) (EC 1.1.1.8). Genes: gpsA (FHR38_001300, A0A7W7SNP6)
  sn-glycerol 3-phosphate + NAD(+) = dihydroxyacetone phosphate + NADH + H(+) [RHEA:11092]
  sn-glycerol 3-phosphate + NADP(+) = dihydroxyacetone phosphate + NADPH + H(+) [RHEA:11096]
